Lysine metabolism in Bifidobacterium longum ERR2221351
Subsystem of AGORA2 Bifidobacterium longum ERR2221351, a genome-scale metabolic model of Bifidobacterium longum ERR2221351, version 2.01. It holds 8 reactions and 4 genes.

1. dihydrodipicolinate synthase, EC 4.3.3.7
   L-Aspartate 4-semialdehyde + Pyruvate -> 2,3-Dihydrodipicolinate + 2 H2O + H+  (cytosol)
   MetaNetX MNXR1557

2. dihydrodipicolinate reductase (NADPH), EC 1.3.1.26
   2,3-Dihydrodipicolinate + H+ + NADPH -> NADP+ + 2,3,4,5-Tetrahydrodipicolinate  (cytosol)
   MetaNetX MNXR1556

3. 2,3,4,5-Tetrahydrodipicolinate conversion to L-2-Amino-6-oxopimelate (spontaneous)
   H2O + H+ + 2,3,4,5-Tetrahydrodipicolinate -> L-2-Amino-6-oxopimelate  (cytosol)

4. L-2-Amino-6-oxopimelate conversion to 2,3,4,5-Tetrahydrodipicolinate (spontaneous)
   L-2-Amino-6-oxopimelate -> H2O + H+ + 2,3,4,5-Tetrahydrodipicolinate  (cytosol)
   MetaNetX MNXR15641

5. tetrahydrodipicolinate succinylase, EC 2.3.1.117
   H2O + Succinyl-CoA + 2,3,4,5-Tetrahydrodipicolinate -> CoA + N-Succinyl-2-L-amino-6-oxoheptanedioate  (cytosol)
   Genes: ERR2221351.contigs.RAST.CDS.1835
   MetaNetX MNXR5036

6. succinyl-diaminopimelate desuccinylase, EC 3.5.1.18
   H2O + N-Succinyl-LL-2,6-diaminoheptanedioate -> LL-2,6-Diaminoheptanedioate + Succinate  (cytosol)
   Genes: ERR2221351.contigs.RAST.CDS.772
   MetaNetX MNXR4792

7. diaminopimelate epimerase, EC 5.1.1.7
   LL-2,6-Diaminoheptanedioate <-> meso-2,6-Diaminoheptanedioate  (cytosol)
   Genes: ERR2221351.contigs.RAST.CDS.683
   MetaNetX MNXR1432

8. diaminopimelate decarboxylase, EC 4.1.1.20
   meso-2,6-Diaminoheptanedioate + H+ -> CO2 + L-lysine  (cytosol)
   Genes: ERR2221351.contigs.RAST.CDS.764
   MetaNetX MNXR1430